Gut microbiome atlas model msp_0281: Ubiquinone and other terpenoid-quinone biosynthesis
Organism: Catenibacterium sp. CAG:290 (metagenomic species pangenome msp_0281)
11 reactions.
The model file names no subsystems; reactions are grouped by the subsystem or pathway that their identifiers have in BiGG, VMH, KEGG or MetaCyc, so a group may be only a fragment of its pathway.

1. L-Tyrosine:2-oxoglutarate aminotransferase, EC 2.6.1.1, 2.6.1.1, 2.6.1.9, 2.6.1.5, 2.6.1.57, 2.6.1.9
   2-Oxoglutarate + L-Tyrosine <-> L-Glutamate + p-hydroxyphenylpyruvate  (cytosol)

2. 4-Hydroxyphenylpyruvate:oxygen oxidoreductase, EC 1.13.11.27
   O2 + p-hydroxyphenylpyruvate -> CO2 + Homogentisate  (cytosol)

3. Chorismate hydroxymutase, EC 5.4.4.2, 5.4.99.6
   Chorismate <-> Isochorismate  (cytosol)

4. 2-succinyl-5-enolpyruvyl-6-hydroxy-3-cyclohexene-1-carboxylate, EC 2.2.1.9
   2-Oxoglutarate + H+ + Isochorismate -> CO2 + 2-Succinyl-5-enolpyruvyl-6-hydroxy-3-cyclohexene-1-carboxylate  (cytosol)

5. 2-succinyl-6-hydroxy-2,4-cyclohexadiene-1-carboxylate synthase, EC 4.2.99.20
   2-Succinyl-5-enolpyruvyl-6-hydroxy-3-cyclohexene-1-carboxylate -> Pyruvate + SHCHC  (cytosol)

6. 2-octaprenyl-6-hydroxyphenol methylase, EC 2.1.1.64
   S-Adenosyl-L-methionine + 2-Octaprenyl-6-hydroxyphenol -> S-Adenosyl-homocysteine + H+ + 2-Octaprenyl-6-methoxyphenol  (cytosol)

7. 3-demethylubiquinone-9 3-o-methyltransferase, EC 2.1.1.64
   S-Adenosyl-L-methionine + 2-Octaprenyl-3-methyl-5-hydroxy-6-methoxy-1,4-benzoquinone <-> S-Adenosyl-homocysteine + Ubiquinone-8  (cytosol)

8. S-adenosyl-L-methionine:3-polyprenylcatechol 1-O-methyltransferase, EC 2.1.1.-
   S-Adenosyl-L-methionine + 3-Polyprenylcatechol <-> S-Adenosyl-homocysteine + 2-Polyprenyl-6-methoxyphenol  (cytosol)

9. rxn03397, EC 2.1.1.-
   S-Adenosyl-L-methionine + 2-Octaprenyl-6-methoxy-1,4-benzoquinone -> S-Adenosyl-homocysteine + H+ + 2-Octaprenyl-3-methyl-6-methoxy-1,4-benzoquinone  (cytosol)

10. rxn04674, EC 2.1.1.-
   S-Adenosyl-L-methionine + Demethylphylloquinone -> S-Adenosyl-homocysteine + H+ + Vitamin K1  (cytosol)

11. s-adenosylmethione:2-demethylmenaquinol methyltransferase, EC 2.1.1.-
   S-Adenosyl-L-methionine + H+ + 2dmmq7 -> S-Adenosyl-homocysteine + mql7  (cytosol)